Protein biosynthesis > organelle machinery > plastidial ribosome > large ribosomal subunit proteome > component psRPL15
Erigeron canadensis, MapMan bin assignment (PLAZA 5.0)

Identifier: 17.7.2.1.13
Parent bin: Protein biosynthesis > organelle machinery > plastidial ribosome > large ribosomal subunit proteome

Genes assigned to this bin (1):
- ECA246G4195
